Pathway: Sulfur relay system - Staphylococcus hsinchuensis
KEGG pathway shsi04122
Organism: Staphylococcus hsinchuensis (Prokaryotes > Bacteria > Bacilli > Staphylococcus)
Derived from the reference map by orthology, which does not show that the pathway is active here.
Only part of this genome's gene assignments is listed here.
Class: Genetic Information Processing > Folding, sorting and degradation

Ubiquitin and ubiquitin-like proteins (Ubls) are signalling messengers that control many cellular functions, such as cell proliferation, apoptosis, and DNA repair. It is suggested that Ub-protein modification evolved from prokaryotic sulfurtransfer systems. Molybdenum cofactor (Moco) and thiamin are sulfur-containing cofactors whose biosynthesis includes a key sulfur transfer step that uses unique sulfur carrier proteins, MoaD and ThiS. Ubiquitin, MoaD, and ThiS are all structurally related proteins whose C-termini are activated through adenylation by homologous E1-like enzymes. s2T biosynthesis may share similar chemistry with Moco and thiamin synthesis. In Saccharomyces cerevisiae, Urm1 and Uba4 function as part of a ubl protein conjugation system, though they have sequence homology to bacterial sulfur-transfer enzymes and the ability to function in sulfur transfer.

## Genes
- mnmA (QQM35_09225): tRNA-uridine 2-sulfurtransferase [K00566; EC 2.8.1.13]
- thiI (QQM35_09710): tRNA uracil 4-sulfurtransferase [K03151; EC 2.8.1.4]
- thiS (QQM35_02625): sulfur carrier protein [K03154]
- moaD (QQM35_00930): sulfur-carrier protein [K03636]
- moaC (QQM35_00950): cyclic pyranopterin monophosphate synthase [K03637; EC 4.6.1.17]
- moaA (QQM35_00920): GTP 3',8-cyclase [K03639; EC 4.1.99.22]
